Staphylococcus aureus JKD6004
=============================

Carbohydrate-active enzymes of this genome, by CAZy family (locus or protein name [GenBank protein]).
Taxonomy ID: 1280
Lineage: cellular organisms; Bacteria; Bacillati; Bacillota; Bacilli; Caryophanales; Staphylococcaceae; Staphylococcus
Glycoside Hydrolases (GH) in 15 proteins; GlycosylTransferases (GT) in 23 proteins; Polysaccharide Lyases (PL) in 1 proteins; Carbohydrate Esterases (CE) in 2 proteins; Carbohydrate-Binding Modules (CBM) in 6 proteins

GH1 (2): FF958_01260 [QCV69795.1]; FF958_12175 (LacG) [QCV71757.1]
GH13 (2): FF958_07935 [QCV71018.1]; FF958_02450 (TreC) [QCV70005.1]
GH23 (1): FF958_02025 [QCV69932.1]
GH32 (1): FF958_11320 [QCV71609.1]
GH73 (6): FF958_14330 [QCV72161.1]; FF958_12775 [QCV72393.1]; FF958_14720 [QCV72235.1]; FF958_05455 [QCV70548.1]; FF958_10195 [QCV71403.1]; FF958_09370 [QCV71289.1]
GH170 (1): FF958_00905 [QCV72312.1]
GHnc (2): FF958_14195 (IsaA) [QCV72136.1]; FF958_11640 (SceD) [QCV71665.1]
GT2 (5): FF958_14170 [QCV72131.1]; FF958_03475 [QCV70179.1]; FF958_03800 [QCV70243.1]; FF958_01215 [QCV69786.1]; FF958_14840 (PgaC) [QCV72258.1]
GT4 (8): FF958_03020 [QCV70097.1]; FF958_00755 [QCV69703.1]; FF958_03015 [QCV70096.1]; FF958_00600 [QCV69673.1]; FF958_07675 (BshA) [QCV70969.1]; FF958_00160 [QCV69598.1]; FF958_14740 (GtfA) [QCV72239.1]; FF958_05360 [QCV70529.1]
GT8 (1): FF958_14735 (GtfB) [QCV72238.1]
GT26 (1): FF958_03455 [QCV70175.1]
GT28 (2): FF958_07465 [QCV70928.1]; FF958_05245 [QCV70510.1]
GT51 (3): FF958_09095 [QCV71238.1]; FF958_07630 [QCV70960.1]; FF958_10145 [QCV71395.1]
GT119 (2): FF958_05775 [QCV70612.1]; FF958_11570 [QCV71652.1]
GTnc (1): FF958_00735 [QCV69699.1]
PL8 (1): FF958_12250 (HysA) [QCV71770.1]
CE4 (1): FF958_14850 (IcaB) [QCV72260.1]
CE9 (1): FF958_03785 (NagA) [QCV70241.1]
CBM50 (4): FF958_00500 (SpA) [QCV69654.1]; FF958_07795 (EbpS) [QCV70992.1]; FF958_06475 [QCV70745.1]; FF958_04085 [QCV70298.1]
CBM50+CBM50 (1): FF958_03600 [QCV70204.1]
CBM50+CBM50+CBM50 (1): FF958_02395 (AaA) [QCV69995.1]